Organism: Coptis chinensis. Proteins placed by automatic annotation (unreviewed entries).

Member: UDP-N-acetylmuramate dehydrogenase (EC 1.3.1.98). Genes: IFM89_004078 (A0A835H4F9)
  UDP-N-acetyl-alpha-D-muramate + NADP(+) = UDP-N-acetyl-3-O-(1-carboxyvinyl)-alpha-D-glucosamine + NADPH + H(+) [RHEA:12248]
Member: UDP-N-acetylmuramate--L-alanine ligase (EC 6.3.2.8). Genes: IFM89_023722 (A0A835IE43), IFM89_024658 (A0A835IEB1)
  UDP-N-acetyl-alpha-D-muramate + L-alanine + ATP = UDP-N-acetyl-alpha-D-muramoyl-L-alanine + ADP + phosphate + H(+) [RHEA:23372]

Pathway: peptidoglycan biosynthesis (cell wall biogenesis) in Coptis chinensis.
